Erythritol degradation in Sinorhizobium medicae WSM419

Class: Carbohydrate metabolism. Proteins placed by automatic annotation (unreviewed entries).

Member: L-erythrulose-1-phosphate isomerase (EC 5.3.1.33). Genes: tpiA (Smed_1067, A6U8E0), Smed_2150 (A6UBF3)
  L-erythrulose 1-phosphate = D-erythrulose 4-phosphate [RHEA:49588]
